DTTP biosynthesis in Sphingomonas edaphi

Class: Pyrimidine metabolism. Proteins placed by automatic annotation (unreviewed entries).

Member: thymidylate synthase (EC 2.1.1.45). Genes: thyA (D3M59_03160, A0A418Q208)
  dUMP + (6R)-5,10-methylene-5,6,7,8-tetrahydrofolate = 7,8-dihydrofolate + dTMP [RHEA:12104]
